L-serine biosynthesis in Lacrimispora celerecrescens

Class: Amino-acid biosynthesis. Proteins placed by automatic annotation (unreviewed entries).

Sub-pathway: L-serine from 3-phospho-D-glycerate
Step 2 of 3: phosphoserine transaminase (EC 2.6.1.52). Genes: serC (IO98_12115, A0A084JLN9)
  O-phospho-L-serine + 2-oxoglutarate = 3-phosphooxypyruvate + L-glutamate [RHEA:14329]
  4-(phosphooxy)-L-threonine + 2-oxoglutarate = (R)-3-hydroxy-2-oxo-4-phosphooxybutanoate + L-glutamate [RHEA:16573]
